Protein homeostasis > ubiquitin-proteasome system > ubiquitin-fold protein conjugation > SUMO conjugation (sumoylation) > SUMO activating E1 heterodimer > large component SAE2
Brassica napus, MapMan bin assignment (PLAZA 5.0)

Identifier: 19.2.2.2.2.2
Parent bin: Protein homeostasis > ubiquitin-proteasome system > ubiquitin-fold protein conjugation > SUMO conjugation (sumoylation) > SUMO activating E1 heterodimer

Genes assigned to this bin (4):
A09p58220, C04p50650, A04p16180, C08p41520
